S-adenosyl-L-methionine cycle II

Organism: Synechococcus sp. PCC 11901
Source: CyanoCyc_PCC11901 (gene list; steps from MetaCyc) (computationally predicted pathway/genome database)

Identifier: PWY-5041
Synonyms: activated methyl cycle; SAM cycle; S-adenosyl-L-methionine cycle II
Pathway class: S-adenosyl-L-methionine Biosynthesis
Expected taxonomic range: Bacteria; Eukaryota
Key reactions: S-adenosylhomocysteine hydrolase
References: PMID 11418110, 18815415, 15215334

Summary (from the reference record of this pathway):
About 20% of the L-methionine pool is used as a building block of proteins. The rest is converted to S-adenosyl-L-methionine (SAM), the major methyl donor in the cell. When SAM donates its methyl group, it is converted to S-adenosyl-L-homocysteine. This molecule can be recycled back to SAM via the S-adenosyl-L-methionine cycle, also known as the activated methyl cycle (AMC).

There are two main variations of this pathway, one found mostly in prokaryotes, while the other is found predominantly, but not exclusively, in eukaryotes (for example, it operates in Mycobacterium tuberculosis [PMID 18815415]. The main difference between the variants is the processing of S-adenosyl-L-homocysteine (SAH), the immediate product of the methylation reactions.

In the first pathway (described in S-adenosyl-L-methionine cycle I) SAH is first hydrolyzed to S-ribosyl-L-homocysteine by the MTA/SAH nucleosidase, followed by conversion to L-homocysteine by S-ribosylhomocysteine lyase. In the second pathway, which is described in S-adenosyl-L-methionine cycle II, SAH is hydrolyzed to L-homocysteine in a single step, catalyzed by S-adenosylhomocysteine hydrolase.

The cycle continues with the methylation of L-homocysteine to L-methionine using a methyl group from a methylated folate. In some organisms, including Homo sapiens, this reaction is catalyzed by a cobalamin-dependent methionine synthase (EC 2.1.1.13). In other organisms, such as Bacillus subtilis, the reaction is catalyzed by a cobalamin-independent methionine synthase (EC 2.1.1.14). Yet some organisms, such as Escherichia coli and Corynebacterium glutamicum, have both enzymes, as described in the pathway L-methionine biosynthesis III. In Escherichia coli the reaction catalyzed by the B12-dependent enzyme is more than 100-fold faster than the reaction catalyzed by the B12-independent isoenzyme [PMID 15215334].

Finally, the cycle is completed with the regeneration of SAM by S-adenosylmethionine synthetase.

About S-adenosylhomocysteine hydrolase: While the reaction catalyzed by this enzyme is reversible, the equilibrium favors the synthesis of S-adenosyl-L-homocysteine. Thus the removal of the hydrolysis product L-homocysteine is critical for the continuous operation of the cycle. This is achieved by the efficient conversion of L-homocysteine to L-methionine via methionine synthase.

Steps:
1. ATP + L-methionine + H2O => S-adenosyl-L-methionine + phosphate + diphosphate (EC 2.5.1.6; S-ADENMETSYN-RXN)
   follows step 4
2. S-adenosyl-L-methionine + a demethylated methyl acceptor => S-adenosyl-L-homocysteine + a methylated methyl acceptor + H+ (EC 2.1.1; RXN-7605)
3. S-adenosyl-L-homocysteine + H2O => L-homocysteine + adenosine (EC 3.3.1.1; ADENOSYLHOMOCYSTEINASE-RXN)
4. 5-methyltetrahydropteroyl tri-L-glutamate + L-homocysteine => tetrahydropteroyl tri-L-glutamate + L-methionine (EC 2.1.1.14; HOMOCYSMET-RXN)

Genes (4): FEK30_RS12900, FEK30_RS14620, FEK30_RS01920, FEK30_RS16150
